Organism: Achromobacter kerstersii. Proteins placed by automatic annotation (unreviewed entries).

Sub-pathway: AMP from IMP
Step 1 of 2: adenylosuccinate synthase (EC 6.3.4.4). Genes: purA (LMG3441_02371, A0A6S7B4H8)
  IMP + L-aspartate + GTP = N(6)-(1,2-dicarboxyethyl)-AMP + GDP + phosphate + 2 H(+) [RHEA:15753]
Step 2 of 2: adenylosuccinate lyase (EC 4.3.2.2). Genes: purB (LMG3441_02244, A0A6S6ZX11)
  N(6)-(1,2-dicarboxyethyl)-AMP = fumarate + AMP [RHEA:16853]
  (2S)-2-[5-amino-1-(5-phospho-beta-D-ribosyl)imidazole-4-carboxamido]succinate = 5-amino-1-(5-phospho-beta-D-ribosyl)imidazole-4-carboxamide + fumarate [RHEA:23920]

Pathway: AMP biosynthesis via de novo pathway (purine metabolism) in Achromobacter kerstersii.
